Organism: Flavimaricola marinus. Proteins placed by automatic annotation (unreviewed entries).

Sub-pathway: XMP from IMP
Step 1 of 1: IMP dehydrogenase (EC 1.1.1.205). Genes: guaB (LOM8899_03773, A0A238LJ78)
  IMP + NAD(+) + H2O = XMP + NADH + H(+) [RHEA:11708]

Pathway: XMP biosynthesis via de novo pathway (purine metabolism) in Flavimaricola marinus.
